Pathway: RNA polymerase - Nocardioides anomalus
KEGG pathway nano03020
Organism: Nocardioides anomalus (Prokaryotes > Bacteria > Actinomycetota > Nocardioides)
Derived from the reference map by orthology, which does not show that the pathway is active here.
Only part of this genome's gene assignments is listed here.
Class: Genetic Information Processing > Transcription

[Genes]
G5V58_02250: DNA-directed RNA polymerase subunit alpha [K03040; EC 2.7.7.6]
G5V58_00245: DNA-directed RNA polymerase subunit beta [K03043; EC 2.7.7.6]
G5V58_00250: DNA-directed RNA polymerase subunit beta' [K03046; EC 2.7.7.6]
G5V58_12500: DNA-directed RNA polymerase subunit omega [K03060; EC 2.7.7.6]
